RNA processing > organelle machinery > RNA modification > tRNA modification > MnmA pathway > tRNA thiouridylase
Utricularia gibba, MapMan bin assignment (PLAZA 5.0)

Identifier: 16.11.3.1.1.1
Parent bin: RNA processing > organelle machinery > RNA modification > tRNA modification > MnmA pathway

Genes assigned to this bin (1):
- unitig_21.g20901
